Organism: Kosakonia oryzendophytica. Proteins placed by automatic annotation (unreviewed entries).

Member: molybdopterin synthase (EC 2.8.1.12). Genes: GA0061071_104161 (A0A1C4B5U8)
  2 [molybdopterin-synthase sulfur-carrier protein]-C-terminal-Gly-aminoethanethioate + cyclic pyranopterin phosphate + H2O = molybdopterin + 2 [molybdopterin-synthase sulfur-carrier protein]-C-terminal Gly-Gly + 2 H(+) [RHEA:26333]
Member: molybdopterin adenylyltransferase (EC 2.7.7.75). Genes: GA0061071_102427 (A0A1C4A4N0)
  molybdopterin + ATP + H(+) = adenylyl-molybdopterin + diphosphate [RHEA:31331]
Member: molybdopterin molybdotransferase (EC 2.10.1.1). Genes: GA0061071_104110 (A0A1C4B486)
  adenylyl-molybdopterin + molybdate = Mo-molybdopterin + AMP + H(+) [RHEA:35047]
Member: GTP 3',8-cyclase (EC 4.1.99.22). Genes: moaA (GA0061071_104165, A0A1C4B613)
  GTP + AH2 + S-adenosyl-L-methionine = (8S)-3',8-cyclo-7,8-dihydroguanosine 5'-triphosphate + 5'-deoxyadenosine + L-methionine + A + H(+) [RHEA:49576]
Member: cyclic pyranopterin monophosphate synthase (EC 4.6.1.17). Genes: moaC (GA0061071_104163, A0A1C4B679)
  (8S)-3',8-cyclo-7,8-dihydroguanosine 5'-triphosphate = cyclic pyranopterin phosphate + diphosphate [RHEA:49580]
Other members. Genes: GA0061071_104164 (A0A1C4B5U0), GA0061071_104162 (A0A1C4B616)

Pathway: molybdopterin biosynthesis (cofactor biosynthesis) in Kosakonia oryzendophytica.
